Glycerophospholipid metabolism in Saccharopolyspora flava

Class: Membrane lipid metabolism. Proteins placed by automatic annotation (unreviewed entries).

Member: glycerol-3-phosphate dehydrogenase [NAD(P)(+)] (EC 1.1.1.94); glycerol-3-phosphate dehydrogenase (NAD(+)) (EC 1.1.1.8). Genes: gpsA (SAMN05660874_00589, A0A1I6P9Z8)
  sn-glycerol 3-phosphate + NAD(+) = dihydroxyacetone phosphate + NADH + H(+) [RHEA:11092]
  sn-glycerol 3-phosphate + NADP(+) = dihydroxyacetone phosphate + NADPH + H(+) [RHEA:11096]
